Organism: Chionis minor. Proteins placed by automatic annotation (unreviewed entries).

Sub-pathway: acetoacetate and fumarate from L-phenylalanine
Step 1 of 6: phenylalanine 4-monooxygenase (EC 1.14.16.1). Genes: Pah (CHIMIN_R09632, A0A7K7FYH4)
  (6R)-L-erythro-5,6,7,8-tetrahydrobiopterin + L-phenylalanine + O2 = (4aS,6R)-4a-hydroxy-L-erythro-5,6,7,8-tetrahydrobiopterin + L-tyrosine [RHEA:20273]
Step 2 of 6: tyrosine transaminase (EC 2.6.1.5); aromatic-amino-acid transaminase (EC 2.6.1.57). Genes: Tat (CHIMIN_R02018, A0A7K7FGC3)
  L-tyrosine + 2-oxoglutarate = 3-(4-hydroxyphenyl)pyruvate + L-glutamate [RHEA:15093]
Step 4 of 6: homogentisate 1,2-dioxygenase (EC 1.13.11.5). Genes: Hgd (CHIMIN_R07888, A0A7K7FTK3)
  homogentisate + O2 = 4-maleylacetoacetate + H(+) [RHEA:15449]
Step 5 of 6: maleylacetoacetate isomerase (EC 5.2.1.2); glutathione transferase (EC 2.5.1.18). Genes: Gstz1 (CHIMIN_R06542, A0A7K7FDY5)
  4-maleylacetoacetate = 4-fumarylacetoacetate [RHEA:14817]
  RX + glutathione = an S-substituted glutathione + a halide anion + H(+) [RHEA:16437]
Step 6 of 6: fumarylacetoacetase (EC 3.7.1.2). Genes: Fah (CHIMIN_R01865, A0A7K7G1H3)
  4-fumarylacetoacetate + H2O = acetoacetate + fumarate + H(+) [RHEA:10244]

Pathway: L-phenylalanine degradation (amino-acid degradation) in Chionis minor.
